Coenzyme metabolism > iron-sulfur cluster assembly machinery > mitochondrial ISC system > transfer phase > scaffold protein (NFU4/5)
Ananas comosus, MapMan bin assignment (PLAZA 5.0)

Identifier: 7.11.2.2.2
Parent bin: Coenzyme metabolism > iron-sulfur cluster assembly machinery > mitochondrial ISC system > transfer phase

Genes assigned to this bin (1):
- LOC109719040 (nifU-like protein 4, mitochondrial)
